Organism: Macrococcoides goetzii. Proteins placed by automatic annotation (unreviewed entries).

Other members. Genes: lspA (BFS35_004580, A0A2G5NN21)

Pathway: lipoprotein biosynthesis (signal peptide cleavage) (protein modification) in Macrococcoides goetzii.
